GDP-L-fucose biosynthesis via de novo pathway in Allocoleopsis franciscana PCC 7113

Class: Nucleotide-sugar biosynthesis. Proteins placed by automatic annotation (unreviewed entries).

Sub-pathway: GDP-L-fucose from GDP-alpha-D-mannose
Step 2 of 2: GDP-L-fucose synthase (EC 1.1.1.271). Genes: fcl (Mic7113_3836, K9WH96)
  GDP-beta-L-fucose + NADP(+) = GDP-4-dehydro-alpha-D-rhamnose + NADPH + H(+) [RHEA:18885]
